Organism: Zea mays Il14H
Source: MaizeGDB_E2P2_Il14H E2P2 pathway table (computationally predicted pathway/genome database)

Steps:
1. D-ribose 5-phosphate + ATP => H+ + 5-phospho-α-D-ribose 1-diphosphate + AMP (EC 2.7.6.1)
   enzyme: ribose-phosphate diphosphokinase, encoded by Zm00028ab000200, Zm00028ab158120, Zm00028ab237360, Zm00028ab259990, Zm00028ab398140

Genes (5): Zm00028ab000200, Zm00028ab158120, Zm00028ab237360, Zm00028ab259990, Zm00028ab398140

The pathway described above is: PRPP biosynthesis

Identifier: PWY0-662
Synonyms: 5-phosphoribosyl 1-pyrophosphate biosynthesis
Pathway class: Sugar Phosphate Biosynthesis
Linked pathways: D-ribose 5-phosphate -> pentose phosphate pathway (non-oxidative branch) -> ribose phosphorylation
Evidence in the reference record: experimental

Summary (from the reference record of this pathway):
General background: Phosphoribosyl-α-1-diphosphate (PRPP) is the starting point for the de novo biosynthesis of purines (see DENOVOPURINE3-PWY, superpathway of purine nucleotides de novo biosynthesis I) and histidine biosynthesis and is the phosphoribosyl donor involved in the biosynthesis and salvage of pyrimidines (see UMP biosynthesis, pyrimidine salvage pathway) and tryptophan biosynthesis. Therefore PRPP synthases catalyzing PRPP are believed to be essential for all free living organisms [PMID 15820655]. PRPP may be synthesized from ribose 5-phosphate by PRPP synthase or, alternately, by the enzymes phosphopentomutase, ribose 1-phosphokinase (putative), and ribose 1,5-bisphosphokinase as shown in E. coli [PMID 12700258]. About the pathway: The PRPP synthases catalyzing the formation of PRPP from ribose 5-phosphate (RPP) can be divided into two classes. Class 1 comprises the 'classical' PRPP synthases requiring inorganic phosphate (Pi) for maximal activity. Class 2 is a recently discovered novel group of PRPP synthases which do not need Pi for activity, exhibit a low specificity for diphosphoryl donors and lack allosteric regulation [PMID 11278632] [PMID 11604537]. The genes encoding four isoforms of 5-phospho-D-ribosyl alpha-1-diphosphate synthase, i.e. PRPP synthases 1 to 4 have been identified in Arabidopsis thaliana and partially characterized. PRPP synthases 1 and 2 belong to the classic class I and reach maximal activity only when provided with Pi whereas PRPP synthases 3 and 4 were independent of Pi for activity [PMID 10082968]. The occurrence of those two classes of PRPP synthases in plants has been discussed as a functional redundancy that may support the PRPP formation over a wide range and more independent of intracellular Pi concentrations.
